EMBL GEMs Salinicoccus albus DSM 19776 YIM Y21: Nitrogen metabolism
Organism: Salinicoccus albus DSM 19776 YIM Y21
4 reactions and 1 gene.
The model file names no subsystems; reactions are grouped by the subsystem or pathway that their identifiers have in BiGG, VMH, KEGG or MetaCyc, so a group may be only a fragment of its pathway.

1. Nitric oxide dioxygenase, EC 1.14.12.17
   NADH + 2 Nitric oxide + 2 O2 => H+ + NAD+ + 2 Nitrate  (cytosol)
   Genes: WP_020006255.1

2. Nitric oxide dioxygenase, EC 1.14.12.17
   NADPH + 2 Nitric oxide + 2 O2 => H+ + NADP+ + 2 Nitrate  (cytosol)
   Genes: WP_020006255.1

3. Nitrite Reductase (Ubiquinole-8, periplasm)
   3 Ubiquinol-8 [cytosol] + 2 H+ [periplasm] + Nitrite [periplasm] => 3 Ubiquinone-8 [cytosol] + 2 H2O [periplasm] + Ammonium [periplasm]

4. Nitrite Reductase (Menaquinole-8, periplasm)
   3 Menaquinol 8 [cytosol] + 2 H+ [periplasm] + Nitrite [periplasm] => 3 Menaquinone 8 [cytosol] + 2 H2O [periplasm] + Ammonium [periplasm]